KDO(2)-lipid A biosynthesis in Salinimonas marina

Class: Glycolipid biosynthesis. Proteins placed by automatic annotation (unreviewed entries).

Sub-pathway: KDO(2)-lipid A from CMP-3-deoxy-D-manno-octulosonate and lipid IV(A)
Step 3 of 4: Kdo2-lipid IVA acyltransferase (EC 2.3.1.241). Genes: lpxL (IT774_04045, A0A7S9DYL2)
  an alpha-Kdo-(2->4)-alpha-Kdo-(2->6)-lipid IVA + a fatty acyl-[ACP] = an alpha-Kdo-(2->4)-alpha-Kdo-(2->6)-(acyl)-lipid IVA + holo-[ACP] [RHEA:69396]

Not placed at a step:
Other members. Genes: acpP (IT774_09360, A0A7S9DV45)
